# Biosynthesis of unsaturated fatty acids - Serratia grimesii
KEGG pathway sgri01040
Organism: Serratia grimesii (Prokaryotes > Bacteria > Enterobacteria > Serratia)
Genes are placed on KEGG's reference pathway by orthology. The organism may not use every step.
Only part of this genome's gene assignments is listed here.
Class: Metabolism > Lipid metabolism

## Reactions
* Palmitoyl-CoA => Hexadecanoic acid. Palmitoyl-CoA + H2O <=> CoA + Hexadecanoic acid (R01274, EC 3.1.2.20). Catalysed by acyl-CoA thioesterase II: tesB (SGBXF1_01030).
